glutamate removal from folates

Organism: Triticum urartu
Source: WheataCyc enzyme list, placed on PMN pathways by enzyme name (computationally predicted pathway/genome database)

Reactions in order:
1. a tetrahydrofolate + n-1 H2O => 5,6,7,8-tetrahydrofolate + n-1 L-glutamate (EC 3.4.19.9; RXN-3741)
   enzyme: Folatepolyglutamate(n), encoded by TuG1812G0100003775.01

Genes (1): TuG1812G0100003775.01

Identifier: PWY-2161B
Pathway class: Folate Biosynthesis
Evidence in the reference record: computational

Summary (from the reference record of this pathway):
General Background Folates are required in a variety of reactions (known as one-carbon metabolism) in both bacterial and mammalian tissues, where they act as carriers of one-carbon units in various oxidation states. These one-carbon units are utilized in the biosynthesis of various cellular components, including glycine, methionine, formylmethionine, thymidylate, pantothenate and purine nucleotides. During folate biosynthesis the enzyme EC 6.3.2.12, dihydrofolate synthase, adds an L-glutamate residue to 7,8-dihydropteroate, resulting in 7,8-dihydrofolate monoglutamate, also known as H2PteGlu1. This molecule in turn is reduced by dihydrofolate reductase to tetrahydropteroyl mono-L-glutamate (tetrahydrofolate, H4PteGlu1, or THF) (see superpathway of tetrahydrofolate biosynthesis and salvage). THF can then be converted to several other folate molecules [PMID 11501996] (see folate transformations I). However, most folate molecules are further modified in cells by successive additions of L-glutamate residues, forming folate polyglutamates (or folylpoly-γ-glutamates) (see folate polyglutamylation). Most of the glutamate residues are added by γ-carboxy-linked polyglutamylation via an amide linkage to the γ-carboxylate group of the folate or folate derivative. Since these isopeptide bonds are different from the more common α-carboxyl-linked amide bonds, they are not hydrolyzed by most peptidases or proteases. About This Pathway As vertebrates are not able to synthesize folate in vivo, they are absolutely dependent on nutritional sources, making folate a vitamin. Food folates exist mainly as the polyglutamylated forms N5-methyl-tetrahydrofolate (N5-methyl-H4PteGlun) and N10-formyl-tetrahydrofolate (N10-formyl-H4PteGlun) [PMID 405403]. In animals, during the absorption of food folates, which are usually polyglutamylated, the folate derivatives are hydrolyzed to a mono-glutamate level prior to transport by the enzyme EC 3.4.19.9, γ-glutamyl hydrolase. The monoglutamylated forms are then metabolized within the enterocyte into N5-methyl-tetrahydropteroyl mono-L-glutamate. This monoglutamyl folate coenzyme is the plasma form of the vitamin [PMID 13906633, 2736319], and is transported to peripheral tissues where it is demethylated by the vitamin B12-dependent EC 2.1.1.13, methionine synthase, to monoglutamyl tetrahydrofolate (H4PteGlu1). γ-Glutamyl hydrolases were characterized from multiple sources, and exhibit either endo- or exopeptidase activity, depending on the organism and tissue of origin [PMID 6547136]. In mammals they are often lysosomal with an acidic pH optimum [PMID 2174100]. The enzyme is often sulfhydryl and zinc dependent [PMID 2867095, 2341911], may be heavily glycosylated [PMID 1150668, 8343522], and has molecular mass between 50 and 150 kDa.
